3-phenylpropanoate degradation in Mycobacterium lehmannii

Class: Aromatic compound metabolism. Proteins placed by automatic annotation (unreviewed entries).

Member: 3-carboxyethylcatechol 2,3-dioxygenase (EC 1.13.11.16). Genes: mhpB (AU192_15490, A0A101A5Z8)
  3-(2,3-dihydroxyphenyl)propanoate + O2 = (2Z,4E)-2-hydroxy-6-oxonona-2,4-dienedioate + H(+) [RHEA:23840]
  (2E)-3-(2,3-dihydroxyphenyl)prop-2-enoate + O2 = (2Z,4E,7E)-2-hydroxy-6-oxonona-2,4,7-trienedioate + H(+) [RHEA:25054]
